Organism: Scheffersomyces stipitis CBS 6054. Proteins placed by automatic annotation (unreviewed entries).

Member: tRNA 4-demethylwyosine synthase (AdoMet-dependent) (EC 4.1.3.44). Genes: YPO7 (PICST_67514, A3LT99)
  N(1)-methylguanosine(37) in tRNA(Phe) + pyruvate + S-adenosyl-L-methionine = 4-demethylwyosine(37) in tRNA(Phe) + 5'-deoxyadenosine + L-methionine + CO2 + H2O [RHEA:36347]
Member: tRNA(Phe) (4-demethylwyosine(37)-C(7)) aminocarboxypropyltransferase (EC 2.5.1.114). Genes: PICST_40540 (A3LPW6)
  4-demethylwyosine(37) in tRNA(Phe) + S-adenosyl-L-methionine = 4-demethyl-7-[(3S)-3-amino-3-carboxypropyl]wyosine(37) in tRNA(Phe) + S-methyl-5'-thioadenosine + H(+) [RHEA:36355]
Member: tRNA(Phe) [7-(3-amino-3-carboxypropyl)wyosine(37)-O]-methyltransferase (EC 2.1.1.290); tRNA(Phe) {7-[3-amino-3-(methoxycarbonyl)propyl]wyosine(37)-N}-methoxycarbonyltransferase (EC 2.3.1.231). Genes: PPM2 (PICST_80234, A3GFJ9)
  7-[(3S)-3-amino-3-carboxypropyl]wyosine(37) in tRNA(Phe) + S-adenosyl-L-methionine = 7-[(3S)-(3-amino-3-methoxycarbonyl)propyl]wyosine(37) in tRNA(Phe) + S-adenosyl-L-homocysteine [RHEA:36903]
  7-[(3S)-(3-amino-3-methoxycarbonyl)propyl]wyosine(37) in tRNA(Phe) + S-adenosyl-L-methionine + CO2 = wybutosine(37) in tRNA(Phe) + S-adenosyl-L-homocysteine + 2 H(+) [RHEA:37119]

Pathway: wybutosine-tRNA(Phe) biosynthesis (trna modification) in Scheffersomyces stipitis CBS 6054.
